RNA processing > organelle machineries > RNA editing > plastidial RNA editing > YS1 RNA editing factor
Arabidopsis thaliana, MapMan bin assignment (Mercator4 X4, Ensembl Plants 39)

Identifier: 16.10.3.4.2
Parent bin: RNA processing > organelle machineries > RNA editing > plastidial RNA editing

Genes assigned to this bin (1):
- AT3G22690 (LOW protein: PPR containing-like protein)
